# Chromatin organisation > DNA methylation > RNA-independent DNA methylation > DNA methyltransferase (MET)

Organism: Oryza sativa Japonica Group
Source: MapMan bin assignment (MapMan store resource 541)

Genes assigned to this bin (2):
- LOC4334435 (DNA (cytosine-5)-methyltransferase 1A-like)
- LOC4342575 (DNA (cytosine-5)-methyltransferase 1B-like)

Identifier: 12.5.2.2
Parent bin: Chromatin organisation > DNA methylation > RNA-independent DNA methylation
